Merdicola_faecigallinarum_corn_gapFilled_adapted (ParkinsonLab/Chicken_microbiome): acrylonitrile degradation I
Organism: Candidatus Merdicola faecigallinarum
8 reactions and 1 gene.

reaction | equation | compartment | EC | gene rule | PMID
Acetamide amidohydrolase | H2O + Acetamide → NH3 + Acetate | cytosol | 3.5.1.4 | k141_249_1697_240 | -
2-phenylacetamide amidohydrolase | H2O + H+ + 2-Phenylacetamide → NH3 + PACT | cytosol | 3.5.1.4 | k141_249_1697_240 | -
Indole-3-acetamide amidohydrolase | H2O + Indole-3-acetamide → NH3 + Indoleacetate | cytosol | 3.5.1.4 | k141_249_1697_240 | -
4-Guanidinobutanamide amidohydrolase | H2O + 4-Guanidinobutanamide → NH3 + 4-Guanidinobutanoate | cytosol | 3.5.1.4 | k141_249_1697_240 | -
AMID5 | H2O + Acrylamide → NH3 + Acrylate | cytosol | 3.5.1.4 | k141_249_1697_240 | -
Acylamide aminohydrolase | H2O + Benzamide → NH3 + Benzoate | cytosol | 3.5.1.4 | k141_249_1697_240 | -
Monocarboxylic acid amide amidohydrolase | H2O + Monocarboxylic acid amide → NH3 + Carboxylic acid | cytosol | 3.5.1.4 | k141_249_1697_240 | -
Nicotinamidase | H2O + Nicotinamide → NH3 + Niacin | cytosol | 3.5.1.4 | k141_249_1697_240 | -